Styrene degradation - Thalassovita mediterranea
KEGG pathway tmd00643
Organism: Thalassovita mediterranea (Prokaryotes > Bacteria > Alphaproteobacteria > Thalassovita)
Genes are placed on KEGG's reference pathway by orthology. The organism may not use every step.
Class: Metabolism > Xenobiotics biodegradation and metabolism

[Reactions]
  4-Maleylacetoacetate <=> 4-Fumarylacetoacetate (R03181, EC 5.2.1.2). Catalysed by maleylacetoacetate isomerase: maiA (KUV46_15285).
  4-Fumarylacetoacetate => Fumarate + Acetoacetate. Acetoacetate + Fumarate <=> 4-Fumarylacetoacetate + H2O (R01364, EC 3.7.1.2). Catalysed by fumarylacetoacetate (FAA) hydrolase: KUV46_15290.
  Acrylamide => Acrylic acid. Acrylic acid + Ammonia <=> Acrylamide + H2O (R05551, EC 3.5.1.4). Catalysed by amidase: KUV46_15215.
  2-Phenylacetamide => Phenylacetic acid. 2-Phenylacetamide + H2O <=> Phenylacetic acid + Ammonia (R02540, EC 3.5.1.4). Catalysed by amidase: KUV46_15215.
